Target: Cdkl4
Organism: Mus musculus (translated from human by orthology)
Evidence: text mining, prediction, high-throughput screens or automatic expansion of pathway diagrams; not curated as such by hand
Identifier: Q3TZA2
Protein name: Cyclin-dependent kinase-like 4

Text-mined or predicted regulation:
1. Transcription factors without a cited paper, each regulates transcription of Cdkl4: Cebpa, Esr1, Foxa1, Gata3, Tal1, Tfap2c [PAZAR, DoRothEA confidence D]; Cebpg, Hes1, Satb1 [ReMap, DoRothEA confidence D]; Ctcf [ENCODE-proximal, PAZAR, DoRothEA confidence D]; Rad21 [ENCODE-proximal]